Organism: Sequoiadendron giganteum
Source: MapMan bin assignment (PLAZA 5.0)

Genes assigned to this bin (2):
- SEGI_05890
- SEGI_19874

MapMan bin: Protein biosynthesis > translation initiation > Pre-Initiation Complex (PIC) module > eIF1 PIC assembly factor activity > assembly factor (eIF1A)
Identifier: 17.4.1.1.2
Parent bin: Protein biosynthesis > translation initiation > Pre-Initiation Complex (PIC) module > eIF1 PIC assembly factor activity
